Anaplerotic Reactions in Pseudopelagicola gijangensis DSM 100564
Subsystem of EMBL GEMs Pseudopelagicola gijangensis DSM 100564, a genome-scale metabolic model of Pseudopelagicola gijangensis DSM 100564. It holds 5 reactions and 7 genes.
The model file names no subsystems; reactions are grouped by the subsystem or pathway that their identifiers have in BiGG, VMH, KEGG or MetaCyc, so a group may be only a fragment of its pathway.

- Acetyl-CoA + Glyoxylate + H2O → CoA + H+ + L-Malate in the cytosol. Malate synthase (EC 2.3.3.9), encoded by WP_073252639.1.
- L-Malate + NADP+ → CO2 + NADPH + Pyruvate in the cytosol. Malic enzyme (NADP) (EC 1.1.1.40), encoded by WP_073253421.1 or WP_073254623.1.
- H2O + Diphosphate → H+ + 2 Phosphate in the cytosol. Inorganic diphosphatase (EC 3.6.1.1), encoded by WP_073248946.1 or WP_073252602.1 or WP_073254271.1.
- H2O + Inorganic triphosphate → H+ + Phosphate + Diphosphate in the cytosol. Inorganic triphosphatase (EC 3.6.1.25), encoded by WP_073252602.1 or WP_073254271.1.
- ATP + Oxaloacetate → ADP + CO2 + Phosphoenolpyruvate in the cytosol. Phosphoenolpyruvate carboxykinase (EC 4.1.1.49), encoded by WP_073253204.1.

Genes: WP_073252639.1, WP_073253421.1, WP_073254623.1, WP_073248946.1, WP_073252602.1, WP_073254271.1, WP_073253204.1